A KEGG organism pathway
Organism: Brevibacterium flavum (Prokaryotes > Bacteria > Actinomycetota > Corynebacterium)
Derived from the reference map by orthology, which does not show that the pathway is active here.

## Reaction sequence 1
(1) D-Fructose 6-phosphate => D-Glucosamine 6-phosphate. L-Glutamine + D-Fructose 6-phosphate <=> L-Glutamate + D-Glucosamine 6-phosphate (R00768, EC 2.6.1.16). Catalysed by glutamine---fructose-6-phosphate transaminase (isomerizing): C628_10970.
(2) D-Glucosamine 6-phosphate <=> alpha-D-Glucosamine 1-phosphate. alpha-D-Glucosamine 1-phosphate <=> D-Glucosamine 6-phosphate (R02060, EC 5.4.2.10). Catalysed by phosphoglucosamine mutase: glmM (C628_03355).
(3) alpha-D-Glucosamine 1-phosphate => N-Acetyl-alpha-D-glucosamine 1-phosphate. Acetyl-CoA + alpha-D-Glucosamine 1-phosphate <=> CoA + N-Acetyl-alpha-D-glucosamine 1-phosphate (R05332, EC 2.3.1.157). Catalysed by bifunctional UDP-N-acetylglucosamine pyrophosphorylase / glucosamine-1-phosphate N-acetyltransferase: glmU (C628_05205).
(4) N-Acetyl-alpha-D-glucosamine 1-phosphate => UDP-N-acetyl-alpha-D-glucosamine. UTP + N-Acetyl-alpha-D-glucosamine 1-phosphate <=> Diphosphate + UDP-N-acetyl-alpha-D-glucosamine (R00416, EC 2.7.7.23). Catalysed by bifunctional UDP-N-acetylglucosamine pyrophosphorylase / glucosamine-1-phosphate N-acetyltransferase: glmU.
(5) UDP-N-acetyl-alpha-D-glucosamine => UDP-N-acetyl-3-(1-carboxyvinyl)-D-glucosamine. Phosphoenolpyruvate + UDP-N-acetyl-alpha-D-glucosamine <=> UDP-N-acetyl-3-(1-carboxyvinyl)-D-glucosamine + Orthophosphate (R00660, EC 2.5.1.7). Catalysed by UDP-N-acetylglucosamine 1-carboxyvinyltransferase: C628_12645.
(6) UDP-N-acetyl-3-(1-carboxyvinyl)-D-glucosamine => UDP-N-acetylmuramate. UDP-N-acetylmuramate + NAD+ <=> UDP-N-acetyl-3-(1-carboxyvinyl)-D-glucosamine + NADH + H+ (R03191, EC 1.3.1.98). Catalysed by UDP-N-acetylmuramate dehydrogenase: murB (C628_02400). Alternatively: UDP-N-acetylmuramate + NADP+ <=> UDP-N-acetyl-3-(1-carboxyvinyl)-D-glucosamine + NADPH + H+ (R03192, EC 1.3.1.98). Catalysed by UDP-N-acetylmuramate dehydrogenase: murB.

## Reaction sequence 2
(1) D-Fructose 6-phosphate <=> D-Mannose 6-phosphate. D-Mannose 6-phosphate <=> D-Fructose 6-phosphate (R00772, EC 5.3.1.8). Catalysed by mannose-6-phosphate isomerase: C628_04170.
(2) D-Mannose 6-phosphate <=> D-Mannose 1-phosphate (R01818, EC 5.4.2.8). Catalysed by phosphomannomutase: C628_03875, manB (C628_04160).
(3) D-Mannose 1-phosphate <=> GDP-mannose. GTP + D-Mannose 1-phosphate <=> Diphosphate + GDP-mannose (R00885, EC 2.7.7.13). Catalysed by mannose-1-phosphate guanylyltransferase: C628_04140.

## Reaction sequence 3
(1) UDP-glucose <=> UDP-alpha-D-galactose (R00291, EC 5.1.3.2). Catalysed by UDP-glucose 4-epimerase: C628_01815, C628_09245.
(2) UDP-alpha-D-galactose <=> UDP-alpha-D-galactofuranose (R00505, EC 5.4.99.9). Catalysed by UDP-galactopyranose mutase: C628_14355.

## Reaction sequence 4 (genes listed for only part of it)
(1) alpha-D-Glucose => alpha-D-Glucose 6-phosphate. ATP + alpha-D-Glucose <=> ADP + alpha-D-Glucose 6-phosphate (R01786, EC 2.7.1.2). Catalysed by glucokinase: C628_10550, C628_13110. Alternatively: Polyphosphate + alpha-D-Glucose <=> Polyphosphate + alpha-D-Glucose 6-phosphate (R02189, EC 2.7.1.63). Catalysed by polyphosphate glucokinase: C628_09185.
(2) alpha-D-Glucose 6-phosphate <=> D-Glucose 1-phosphate. Reaction R00959. No gene is listed for this step.
(3) D-Glucose 1-phosphate <=> UDP-glucose. UTP + D-Glucose 1-phosphate <=> Diphosphate + UDP-glucose (R00289, EC 2.7.7.9). Catalysed by UTP--glucose-1-phosphate uridylyltransferase: C628_02250, C628_04860.

## Further reactions
* N-Acetylmuramic acid 6-phosphate => N-Acetylmuramate. N-Acetylmuramic acid 6-phosphate + H2O <=> N-Acetylmuramate + Orthophosphate (R11785, EC 3.1.3.105). Catalysed by N-acetyl-D-muramate 6-phosphate phosphatase: C628_01020.
* UDP-glucose => UDP-glucuronate. UDP-glucose + H2O + 2 NAD+ <=> UDP-glucuronate + 2 NADH + 2 H+ (R00286, EC 1.1.1.22). Catalysed by UDPglucose 6-dehydrogenase: C628_14165.
* alpha-D-Galactose => alpha-D-Galactose 1-phosphate. ATP + alpha-D-Galactose <=> ADP + alpha-D-Galactose 1-phosphate (R01092, EC 2.7.1.6). Catalysed by galactokinase: C628_10785.
* D-Glucosamine 6-phosphate => D-Fructose 6-phosphate. D-Glucosamine 6-phosphate + H2O <=> D-Fructose 6-phosphate + Ammonia (R00765, EC 3.5.99.6). Catalysed by glucosamine-6-phosphate deaminase: C628_13095.
* UDP-N-acetyl-alpha-D-glucosamine <=> UDP-N-acetyl-D-mannosamine (R00420, EC 5.1.3.14). Catalysed by UDP-N-acetylglucosamine 2-epimerase (non-hydrolysing): C628_02055.
* N-Acetyl-D-mannosamine 6-phosphate <=> N-Acetyl-D-glucosamine 6-phosphate. N-Acetyl-D-glucosamine 6-phosphate <=> N-Acetyl-D-mannosamine 6-phosphate (R02087, EC 5.1.3.9). Catalysed by N-acylglucosamine-6-phosphate 2-epimerase: C628_13135.
* N-Acetyl-D-glucosamine 6-phosphate => D-Glucosamine 6-phosphate. N-Acetyl-D-glucosamine 6-phosphate + H2O <=> D-Glucosamine 6-phosphate + Acetate (R02059, EC 3.5.1.25). Catalysed by N-acetylglucosamine-6-phosphate deacetylase: C628_13100.
* Chitobiose => N-Acetyl-D-glucosamine. Chitobiose + H2O <=> 2 N-Acetyl-D-glucosamine (R00022, EC 3.2.1.52). Catalysed by beta-N-acetylhexosaminidase: C628_14185.
* alpha-D-Glucose 6-phosphate <=> beta-D-Fructose 6-phosphate (R02740, EC 5.3.1.9). Catalysed by glucose-6-phosphate isomerase: pgi (C628_04705).
* alpha-D-Glucose 6-phosphate <=> D-Fructose 6-phosphate (R13199, EC 5.3.1.9). Catalysed by glucose-6-phosphate isomerase: pgi.
* D-Glucose 1-phosphate <=> ADP-glucose. ATP + D-Glucose 1-phosphate <=> Diphosphate + ADP-glucose (R00948, EC 2.7.7.27). Catalysed by glucose-1-phosphate adenylyltransferase: glgC (C628_06065).
* D-Glucose 1-phosphate => dTDP-glucose. dTTP + D-Glucose 1-phosphate <=> Diphosphate + dTDP-glucose (R02328, EC 2.7.7.24). Catalysed by glucose-1-phosphate thymidylyltransferase: C628_01865.
* UDP-L-arabinose <=> UDP-L-arabinofuranose (R09009, EC 5.4.99.9). Catalysed by UDP-galactopyranose mutase: C628_14355.

This pathway is Amino sugar and nucleotide sugar metabolism - Brevibacterium flavum.
KEGG pathway bfv00520
Class: Metabolism > Glycan biosynthesis and metabolism

## Modules complete in this genome
* UDP-GlcNAc biosynthesis, prokaryotes, Fru-6P => UDP-GlcNAc (M00909)
* UDP-MurNAc biosynthesis, Fru-6P => UDP-MurNAc (M00995)
* UDP-Galf biosynthesis, UDP-Glc => UDP-Galf (M01004)
* GDP-Man biosynthesis, Fru-6P => GDP-Man (M01000)
